Multi-process regulation > SnRK1-kinase regulatory system > SnRK1 protein kinase complex > regulatory subunit beta
Glycine max, MapMan bin assignment (PLAZA 5.0)

Identifier: 27.3.1.2
Parent bin: Multi-process regulation > SnRK1-kinase regulatory system > SnRK1 protein kinase complex

Genes assigned to this bin (10):
LOC100777497, LOC100785077, LOC100786269, LOC100789052, LOC100793165, LOC100801399, LOC100804752, LOC100805688, LOC100811585, LOC102661902
